MapMan bin: Vesicle trafficking > endocytic trafficking > ESCRT-mediated sorting > ESCRT-III complex > associated component VPS60
Species: Chenopodium quinoa
Database: MapMan bin assignment (PLAZA 5.0)
Identifier: 22.4.1.3.6
Parent bin: Vesicle trafficking > endocytic trafficking > ESCRT-mediated sorting > ESCRT-III complex

Genes assigned to this bin (2):
- AUR62034167
- LOC110723243 (vacuolar protein sorting-associated protein 60.2-like)
